Biotin biosynthesis in Drechmeria coniospora

Class: Cofactor biosynthesis. Proteins placed by automatic annotation (unreviewed entries).

Other members. Genes: DCS_05537 (A0A151GN54), DCS_05535 (A0A151GN68)
